A KEGG organism pathway
Organism: Liquorilactobacillus mali (Prokaryotes > Bacteria > Bacilli > Liquorilactobacillus)
Genes are placed on KEGG's reference pathway by orthology. The organism may not use every step.
Only part of this genome's gene assignments is listed here.

Genes
- secA (LM596_03190): preprotein translocase subunit SecA [K03070; EC 7.4.2.8]
- secE (LM596_02960): preprotein translocase subunit SecE [K03073]
- secG (LM596_03435): preprotein translocase subunit SecG [K03075]
- secY (LM596_01860): preprotein translocase subunit SecY [K03076]
- LM596_07745: signal recognition particle protein [K03106; EC 3.6.5.4]
- ftsY (LM596_07755): fused signal recognition particle receptor [K03110]
- yajC (LM596_03835): preprotein translocase subunit YajC [K03210]
- yidC (LM596_05090): YidC/Oxa1 family membrane protein insertase [K03217]
- yidC (LM596_12130): YidC/Oxa1 family membrane protein insertase [K03217]

This pathway is Bacterial secretion system - Liquorilactobacillus mali.
KEGG pathway lmal03070
Class: Environmental Information Processing > Membrane transport
